A KEGG organism pathway
Organism: Geobacter metallireducens (Prokaryotes > Bacteria > Thermodesulfobacteriota > Geobacter)
Genes are placed on KEGG's reference pathway by orthology. The organism may not use every step.

## Reactions
  1D-myo-Inositol 3-phosphate => myo-Inositol. 1D-myo-Inositol 3-phosphate + H2O <=> myo-Inositol + Orthophosphate (R01187, EC 3.1.3.25). Catalysed by myo-inositol-1(or 4)-monophosphatase: hisN (Gmet_0697).
  Inositol 1-phosphate => myo-Inositol. Inositol 1-phosphate + H2O <=> myo-Inositol + Orthophosphate (R01185, EC 3.1.3.25). Catalysed by myo-inositol-1(or 4)-monophosphatase: hisN.
  Glycerone phosphate => D-Glyceraldehyde 3-phosphate. D-Glyceraldehyde 3-phosphate <=> Glycerone phosphate (R01015, EC 5.3.1.1). Catalysed by triosephosphate isomerase (TIM): tpi (Gmet_1948).
  myo-Inositol 4-phosphate => myo-Inositol. myo-Inositol 4-phosphate + H2O <=> myo-Inositol + Orthophosphate (R01186, EC 3.1.3.25). Catalysed by myo-inositol-1(or 4)-monophosphatase: hisN.

The pathway described above: Inositol phosphate metabolism - Geobacter metallireducens
KEGG pathway gme00562
Class: Metabolism > Carbohydrate metabolism
